Menaquinone biosynthesis in Candidatus Contendobacter odensis Run_B_J11

Class: Quinol/quinone metabolism. Proteins placed by automatic annotation (unreviewed entries).

Sub-pathway: menaquinol from 1,4-dihydroxy-2-naphthoate
Step 2 of 2: demethylmenaquinone methyltransferase (EC 2.1.1.163); 2-methoxy-6-polyprenyl-1,4-benzoquinol methylase (EC 2.1.1.201). Genes: ubiE (BN874_80023, A0A7U7J643)
  a 2-demethylmenaquinol + S-adenosyl-L-methionine = a menaquinol + S-adenosyl-L-homocysteine + H(+) [RHEA:42640]
  a 2-methoxy-6-(all-trans-polyprenyl)benzene-1,4-diol + S-adenosyl-L-methionine = a 5-methoxy-2-methyl-3-(all-trans-polyprenyl)benzene-1,4-diol + S-adenosyl-L-homocysteine + H(+) [RHEA:28286]

Not placed at a step:
Member: 1,4-dihydroxy-2-naphthoyl-CoA synthase (EC 4.1.3.36). Genes: menB (BN874_1720008, A0A7U7GAJ5)
  2-succinylbenzoyl-CoA + H(+) = 1,4-dihydroxy-2-naphthoyl-CoA + H2O [RHEA:26562]
